Organism: Asparagus officinalis
Source: MapMan bin assignment (PLAZA 5.0)

Genes assigned to this bin (1):
- evm.TU.AsparagusV1_04.228.V1.1

MapMan bin: Protein biosynthesis > aminoacyl-tRNA synthetase activities > glutamyl-tRNA-dependent amidotransferase complex > component GatB
Identifier: 17.2.8.2
Parent bin: Protein biosynthesis > aminoacyl-tRNA synthetase activities > glutamyl-tRNA-dependent amidotransferase complex
